Chromatin organisation > histone chaperone activities > histone chaperone (NASP)
Magnolia biondii, MapMan bin assignment (PLAZA 5.0)

Identifier: 12.2.5
Parent bin: Chromatin organisation > histone chaperone activities

Genes assigned to this bin (1):
- MBI16_g31340_MAGBIO
